Pathway: Bacterial secretion system - Desulfoferula mesophila
KEGG pathway dmp03070
Organism: Desulfoferula mesophila (Prokaryotes > Bacteria > Thermodesulfobacteriota > Desulfoferula)
Derived from the reference map by orthology, which does not show that the pathway is active here.
Class: Environmental Information Processing > Membrane transport

Genes:
  FAK_06930: protein CyaE [K12340]
  FAK_08130: hypothetical protein [K12340]
  FAK_09910: hypothetical protein [K12340]
  FAK_20800: transporter [K12340]
  FAK_35280: outer membrane protein [K12340]
  secD (FAK_26400): protein translocase subunit SecD [K03072]
  secF (FAK_26390): protein-export membrane protein SecF [K03074]
  FAK_36220: hypothetical protein [K03073]
  FAK_21640: hypothetical protein [K03075]
  secY (FAK_35890): protein translocase subunit SecY [K03076]
  yajC (FAK_26410): preprotein translocase subunit YajC [K03210]
  yidC (FAK_00360): membrane protein insertase YidC [K03217]
  secA (FAK_33050): protein translocase subunit SecA [K03070; EC 7.4.2.8]
  FAK_20940: hypothetical protein [K03110]
  ffh (FAK_13960): signal recognition particle protein [K03106; EC 3.6.5.4]
  FAK_13250: hypothetical protein [K03116]
  tatA (FAK_38340): Sec-independent protein translocase protein TatA [K03116]
  tatC (FAK_13260): Sec-independent protein translocase protein TatC [K03118]
  FAK_41280: serine/threonine protein kinase [K11912; EC 2.7.11.1]
